One subsystem of SRR22360832_bin.23 (ParkinsonLab/Chicken_microbiome), a genome-scale metabolic model of Candidatus Scatosoma pullistercoris: 3 reactions and 1 gene.

1. UDPglucose 4-epimerase, EC 5.1.3.2
   UDP-glucose <-> UDP-galactose  (cytosol)
   Genes: k141_42424_2_766
   MetaNetX MNXR105057

2. UDP-N-acetyl-D-glucosamine 4-epimerase, EC 5.1.3.7
   UDP-N-acetylglucosamine <-> UDP-N-acetyl-D-galactosamine  (cytosol)
   Genes: k141_42424_2_766
   KEGG R00418; MetaNetX MNXR105027

3. dTDPglucose 4-epimerase, EC 5.1.3.2
   dTDPglucose <-> dTDP-galactose  (cytosol)
   Genes: k141_42424_2_766
   KEGG R02984; MetaNetX MNXR107867

Subsystem: UDP-alpha-D-galactose biosynthesis